Coenzyme F0 biosynthesis in Cyanobium usitatum str. Tous

Class: Cofactor biosynthesis. Proteins placed by automatic annotation (unreviewed entries).

Member: 5-amino-6-(D-ribitylamino)uracil--L-tyrosine 4-hydroxyphenyl transferase (EC 2.5.1.147). Genes: cofH (C7K55_01590, A0A2P7N248)
  5-amino-6-(D-ribitylamino)uracil + L-tyrosine + S-adenosyl-L-methionine = 5-amino-5-(4-hydroxybenzyl)-6-(D-ribitylimino)-5,6-dihydrouracil + 2-iminoacetate + 5'-deoxyadenosine + L-methionine + H(+) [RHEA:55200]
Member: 7,8-didemethyl-8-hydroxy-5-deazariboflavin synthase (EC 4.3.1.32). Genes: C7K55_09245 (A0A2P7MUF0)
  5-amino-5-(4-hydroxybenzyl)-6-(D-ribitylimino)-5,6-dihydrouracil + S-adenosyl-L-methionine = 7,8-didemethyl-8-hydroxy-5-deazariboflavin + 5'-deoxyadenosine + L-methionine + NH4(+) + H(+) [RHEA:55204]
